AMP biosynthesis via de novo pathway in Rathayibacter toxicus

Class: Purine metabolism. Proteins placed by automatic annotation (unreviewed entries).

Sub-pathway: AMP from IMP
Step 1 of 2: adenylosuccinate synthase (EC 6.3.4.4). Genes: purA (VT73_05570, A0A0C5BCW1)
  IMP + L-aspartate + GTP = N(6)-(1,2-dicarboxyethyl)-AMP + GDP + phosphate + 2 H(+) [RHEA:15753]
